Isopentenyl diphosphate biosynthesis via DXP pathway in Bartonella grahamii as4aup

Class: Isoprenoid biosynthesis. Proteins placed by automatic annotation (unreviewed entries).

Sub-pathway: isopentenyl diphosphate from 1-deoxy-D-xylulose 5-phosphate
Step 3 of 6: 4-(cytidine 5'-diphospho)-2-C-methyl-D-erythritol kinase (EC 2.7.1.148). Genes: ispE (Bgr_04530, C6AC68)
  4-CDP-2-C-methyl-D-erythritol + ATP = 4-CDP-2-C-methyl-D-erythritol 2-phosphate + ADP + H(+) [RHEA:18437]
Step 4 of 6: 2-C-methyl-D-erythritol 2,4-cyclodiphosphate synthase (EC 4.6.1.12); 2-C-methyl-D-erythritol 4-phosphate cytidylyltransferase (EC 2.7.7.60). Genes: ispDF (Bgr_06650, C6ACR7)
  4-CDP-2-C-methyl-D-erythritol 2-phosphate = 2-C-methyl-D-erythritol 2,4-cyclic diphosphate + CMP [RHEA:23864]
  2-C-methyl-D-erythritol 4-phosphate + CTP + H(+) = 4-CDP-2-C-methyl-D-erythritol + diphosphate [RHEA:13429]
Step 5 of 6: (E)-4-hydroxy-3-methylbut-2-enyl-diphosphate synthase (flavodoxin) (EC 1.17.7.3). Genes: gcpE (Bgr_18770, C6AAN3)
  (2E)-4-hydroxy-3-methylbut-2-enyl diphosphate + oxidized [flavodoxin] + H2O + 2 H(+) = 2-C-methyl-D-erythritol 2,4-cyclic diphosphate + reduced [flavodoxin] [RHEA:43604]
Step 6 of 6: 4-hydroxy-3-methylbut-2-enyl diphosphate reductase (EC 1.17.7.4). Genes: lytB (Bgr_04730, C6AC87)
  dimethylallyl diphosphate + 2 oxidized [2Fe-2S]-[ferredoxin] + H2O = (2E)-4-hydroxy-3-methylbut-2-enyl diphosphate + 2 reduced [2Fe-2S]-[ferredoxin] + 2 H(+) [RHEA:24825]
  isopentenyl diphosphate + 2 oxidized [2Fe-2S]-[ferredoxin] + H2O = (2E)-4-hydroxy-3-methylbut-2-enyl diphosphate + 2 reduced [2Fe-2S]-[ferredoxin] + 2 H(+) [RHEA:24488]
